Glycerolipid metabolism in unclassified Candidatus Gastranaerophilales (metagenomic species pangenome msp_1996)
Subsystem of Gut microbiome atlas model msp_1996, a genome-scale metabolic model of unclassified Candidatus Gastranaerophilales (metagenomic species pangenome msp_1996). It holds 8 reactions.
The model file names no subsystems; reactions are grouped by the subsystem or pathway that their identifiers have in BiGG, VMH, KEGG or MetaCyc, so a group may be only a fragment of its pathway.

reaction | equation | compartment | EC | gene rule | PMID
Glycerol:NAD+ oxidoreductase | NADH + H+ + D-Glyceraldehyde → NAD + Glycerol | cytosol | 1.1.1.1, 1.1.1.2, 1.1.1.21, 1.1.1.72 | - | -
Glycerol:NADP+ oxidoreductase | NADPH + H+ + D-Glyceraldehyde → NADP + Glycerol | cytosol | 1.1.1.1, 1.1.1.2, 1.1.1.21, 1.1.1.72 | - | -
D-Glyceraldehyde:NAD+ oxidoreductase | H2O + NAD + D-Glyceraldehyde → NADH + 2 H+ + Glycerate | cytosol | 1.2.1.3 | - | -
propane-1,3-diol:NAD+ 1-oxidoreductase | NADH + H+ + 3-Hydroxypropanal → NAD + 1,3-Propanediol | cytosol | 1.1.1.202 | - | -
acyl-CoA:sn-glycerol-3-phosphate 1-O-acyltransferase | Glycerol-3-phosphate + Acyl-CoA → CoA + 1-Acyl-sn-glycerol 3-phosphate | cytosol | 2.3.1.15 | - | -
1-acylglycerol-3-phosphate O-acyltransferase | 1-Acyl-sn-glycerol 3-phosphate + Acyl-CoA → CoA + 1,2-diacyl-sn-glycerol 3-phosphate | cytosol | 2.3.1.51 | - | -
ATP:1,2-diacylglycerol 3-phosphotransferase | ATP + 1,2-Diacyl-sn-glycerol → ADP + 1,2-diacyl-sn-glycerol 3-phosphate | cytosol | 2.7.1.107 | - | -
UDP-sulfoquinovose:diacylglycerol alpha-D-sulfoquinovosyltransferase | UDP-6-sulfoquinovose + 1,2-Diacyl-sn-glycerol ⇌ UDP + SQDG | cytosol | 2.4.1.- | - | -